Aminobenzoate degradation - Mycolicibacterium insubricum
KEGG pathway mij00627
Organism: Mycolicibacterium insubricum (Prokaryotes > Bacteria > Actinomycetota > Mycolicibacterium)
Genes are placed on KEGG's reference pathway by orthology. The organism may not use every step.
Class: Metabolism > Xenobiotics biodegradation and metabolism

Reactions:
  Benzoyl phosphate => Benzoate. Benzoyl phosphate + H2O <=> Benzoate + Orthophosphate (R01421, EC 3.6.1.7). Catalysed by acylphosphatase: acyP (MINS_20270).
  Parathion => Paraoxon. Parathion + [Reduced NADPH---hemoprotein reductase] + Oxygen <=> Paraoxon + [Oxidized NADPH---hemoprotein reductase] + Sulfur + H2O (R05259, EC 1.14.14.1). Catalysed by cytochrome P450 / NADPH-cytochrome P450 reductase: cypD (MINS_17710).
  Hydroxylaminobenzene => 2-Aminophenol. 2-Aminophenol <=> Hydroxylaminobenzene (R05383, EC 5.4.4.1). Catalysed by (hydroxyamino)benzene mutase: hab (MINS_38310).
  Crotonoyl-CoA => (S)-3-Hydroxybutanoyl-CoA. (S)-3-Hydroxybutanoyl-CoA <=> Crotonoyl-CoA + H2O (R03026, EC 4.2.1.17). Catalysed by enoyl-CoA hydratase: echA17 (MINS_19340), MINS_24510, MINS_34410, MINS_38870.
  Thiobenzamide => Thiobenzamide S-oxide. Thiobenzamide + Oxygen + NADPH + H+ <=> Thiobenzamide S-oxide + NADP+ + H2O (R07836, EC 1.14.13.-). Catalysed by monooxygenase: ethA (MINS_04880), MINS_05920.
  Thiobenzamide S-oxide => Thiobenzamide S,S-dioxide. Thiobenzamide S-oxide + NADPH + H+ + Oxygen <=> Thiobenzamide S,S-dioxide + NADP+ + H2O (R07837, EC 1.14.13.-). Catalysed by monooxygenase: ethA, MINS_05920.
  Benzamide => Benzoate. Benzamide + H2O <=> Benzoate + Ammonia (R05590, EC 3.5.1.4). Catalysed by amidase: amiC (MINS_20940), amiA2 (MINS_32990), amiB2 (MINS_37040).
